Organism: Celeribacter halophilus. Proteins placed by automatic annotation (unreviewed entries).

Other members. Genes: acpP (SAMN04488138_10398, A0A1I3PWE7)

Pathway: KDO(2)-lipid A biosynthesis (glycolipid biosynthesis) in Celeribacter halophilus.
